Organism: Rattus norvegicus (translated from human by orthology)
Evidence: text mining, prediction, high-throughput screens or automatic expansion of pathway diagrams; not curated as such by hand

Text-mined or predicted regulation:
Transcription factors without a cited paper, each regulates transcription of [this gene product]: A0A8I5ZMQ8 [PAZAR, DoRothEA confidence D]

Target: Krt25
Identifier: A0A8I6ANI5